Oxidative phosphorylation in Polynucleobacter wuianus

Class: Energy metabolism. Proteins placed by automatic annotation (unreviewed entries).

Member: cytochrome-c oxidase (EC 7.1.1.9). Genes: A8O14_08125 (A0A191UGA5), A8O14_10810 (A0A191UHQ6)
  4 Fe(II)-[cytochrome c] + O2 + 8 H(+)(in) = 4 Fe(III)-[cytochrome c] + 2 H2O + 4 H(+)(out) [RHEA:11436]
Other members. Genes: A8O14_08110 (A0A191UGK1)
